Organism: Rostratula benghalensis. Proteins placed by automatic annotation (unreviewed entries).

Sub-pathway: (S)-3-hydroxy-3-methylglutaryl-CoA from 3-isovaleryl-CoA
Step 1 of 3: isovaleryl-CoA dehydrogenase (EC 1.3.8.4); short-chain acyl-CoA dehydrogenase (EC 1.3.8.1). Genes: Ivd (ROSBEN_R06181, A0A7L0D778)
  3-methylbutanoyl-CoA + oxidized [electron-transfer flavoprotein] + H(+) = 3-methylbut-2-enoyl-CoA + reduced [electron-transfer flavoprotein] [RHEA:12276]
  hexanoyl-CoA + oxidized [electron-transfer flavoprotein] + H(+) = (2E)-hexenoyl-CoA + reduced [electron-transfer flavoprotein] [RHEA:43464]
  pentanoyl-CoA + oxidized [electron-transfer flavoprotein] + H(+) = (2E)-pentenoyl-CoA + reduced [electron-transfer flavoprotein] [RHEA:43456]
  butanoyl-CoA + oxidized [electron-transfer flavoprotein] + H(+) = (2E)-butenoyl-CoA + reduced [electron-transfer flavoprotein] [RHEA:24004]
Step 2 of 3: methylcrotonoyl-CoA carboxylase (EC 6.4.1.4). Genes: Mccc2 (ROSBEN_R06773, A0A7L0DB60)
  3-methylbut-2-enoyl-CoA + hydrogencarbonate + ATP = 3-methyl-(2E)-glutaconyl-CoA + ADP + phosphate + H(+) [RHEA:13589]

Pathway: L-leucine degradation (amino-acid degradation) in Rostratula benghalensis.
